Organism: Triticum aestivum
Source: MapMan bin assignment (PLAZA 5.0)

Genes assigned to this bin (6):
- LOC123055433 (protein STAY-GREEN LIKE, chloroplastic)
- LOC123104541 (protein STAY-GREEN, chloroplastic)
- LOC123112817 (protein STAY-GREEN, chloroplastic)
- LOC123122300 (protein STAY-GREEN, chloroplastic)
- LOC123175465 (protein STAY-GREEN LIKE, chloroplastic)
- LOC123191256 (protein STAY-GREEN LIKE, chloroplastic)

MapMan bin: Coenzyme metabolism > chlorophyll metabolism > chlorophyll catabolism > PAO-phyllobilin pathway > magnesium dechelatase (SGR)
Identifier: 7.13.2.5.1
Parent bin: Coenzyme metabolism > chlorophyll metabolism > chlorophyll catabolism > PAO-phyllobilin pathway
